Thiamine diphosphate biosynthesis in Paraglaciecola arctica BSs20135

Class: Cofactor biosynthesis. Proteins placed by automatic annotation (unreviewed entries).

Sub-pathway: thiamine phosphate from 4-amino-2-methyl-5-diphosphomethylpyrimidine and 4-methyl-5-(2-phosphoethyl)-thiazole
Step 1 of 1: thiamine phosphate synthase (EC 2.5.1.3). Genes: GARC_1000 (K6Y219)
  2-(2-carboxy-4-methylthiazol-5-yl)ethyl phosphate + 4-amino-2-methyl-5-(diphosphooxymethyl)pyrimidine + 2 H(+) = thiamine phosphate + CO2 + diphosphate [RHEA:47848]
  4-methyl-5-(2-phosphooxyethyl)-thiazole + 4-amino-2-methyl-5-(diphosphooxymethyl)pyrimidine + H(+) = thiamine phosphate + diphosphate [RHEA:22328]
  2-[(2R,5Z)-2-carboxy-4-methylthiazol-5(2H)-ylidene]ethyl phosphate + 4-amino-2-methyl-5-(diphosphooxymethyl)pyrimidine + 2 H(+) = thiamine phosphate + CO2 + diphosphate [RHEA:47844]

Sub-pathway: thiamine diphosphate from thiamine phosphate
Step 1 of 1: thiamine-phosphate kinase (EC 2.7.4.16). Genes: thiL (GARC_1414, K6XCN8)
  thiamine phosphate + ATP = thiamine diphosphate + ADP [RHEA:15913]

Not placed at a step:
Member: tRNA uracil 4-sulfurtransferase (EC 2.8.1.4). Genes: thiI (GARC_4611, K6YXS4)
  [ThiI sulfur-carrier protein]-S-sulfanyl-L-cysteine + a uridine in tRNA + 2 reduced [2Fe-2S]-[ferredoxin] + ATP + H(+) = [ThiI sulfur-carrier protein]-L-cysteine + a 4-thiouridine in tRNA + 2 oxidized [2Fe-2S]-[ferredoxin] + AMP + diphosphate [RHEA:24176]
  [ThiS sulfur-carrier protein]-C-terminal Gly-Gly-AMP + S-sulfanyl-L-cysteinyl-[cysteine desulfurase] + AH2 = [ThiS sulfur-carrier protein]-C-terminal-Gly-aminoethanethioate + L-cysteinyl-[cysteine desulfurase] + A + AMP + 2 H(+) [RHEA:43340]
Member: phosphomethylpyrimidine synthase (EC 4.1.99.17). Genes: thiC (GARC_0999, K6Z3H1)
  5-amino-1-(5-phospho-beta-D-ribosyl)imidazole + S-adenosyl-L-methionine = 4-amino-2-methyl-5-(phosphooxymethyl)pyrimidine + CO + 5'-deoxyadenosine + formate + L-methionine + 3 H(+) [RHEA:24840]
Member: thiazole synthase (EC 2.8.1.10). Genes: thiG (GARC_1003, K6XBI4)
  [ThiS sulfur-carrier protein]-C-terminal-Gly-aminoethanethioate + 2-iminoacetate + 1-deoxy-D-xylulose 5-phosphate = [ThiS sulfur-carrier protein]-C-terminal Gly-Gly + 2-[(2R,5Z)-2-carboxy-4-methylthiazol-5(2H)-ylidene]ethyl phosphate + 2 H2O + H(+) [RHEA:26297]
